Valine, leucine and isoleucine degradation - Mycoplasmopsis gallinacea
KEGG pathway mgb00280
Organism: Mycoplasmopsis gallinacea (Prokaryotes > Bacteria > Mycoplasmatota > Mycoplasmopsis)
Projected from a reference pathway through KEGG orthologs, so not all of it need apply to this organism.
Only part of this genome's gene assignments is listed here.
Class: Metabolism > Amino acid metabolism

Reactions:
* (S)-Methylmalonate semialdehyde => Methylmalonate. (S)-Methylmalonate semialdehyde + NAD+ + H2O <=> Methylmalonate + NADH + H+ (R03869, EC 1.2.1.3). Catalysed by aldehyde dehydrogenase (NAD+): VO56_00895.
